A KEGG organism pathway
Organism: Pectobacterium atrosepticum JG10-08 (Prokaryotes > Bacteria > Enterobacteria > Pectobacterium)
Genes are placed on KEGG's reference pathway by orthology. The organism may not use every step.

[Genes]
  EV46_11915: DNA polymerase III subunit theta [K02345; EC 2.7.7.7]
  EV46_16590: DNA polymerase III subunit epsilon [K02342; EC 2.7.7.7]
  dnaE (EV46_05350): DNA polymerase III subunit alpha [K02337; EC 2.7.7.7]
  EV46_05920: DNA polymerase III subunits gamma and tau [K02343; EC 2.7.7.7]
  EV46_08640: DNA polymerase III subunit delta' [K02341; EC 2.7.7.7]
  holA (EV46_06575): DNA polymerase III subunit delta [K02340; EC 2.7.7.7]
  EV46_03175: DNA polymerase III subunit psi [K02344; EC 2.7.7.7]
  EV46_02140: DNA polymerase III subunit chi [K02339; EC 2.7.7.7]
  EV46_22125: DNA polymerase III subunit beta [K02338; EC 2.7.7.7]
  EV46_04490: DNA helicase [K02314; EC 5.6.2.3]
  EV46_18190: DNA helicase [K02314; EC 5.6.2.3]
  dnaG (EV46_02930): DNA primase [K02316; EC 2.7.7.101]
  EV46_04540: single-stranded DNA-binding protein [K03111]
  EV46_18325: single-stranded DNA-binding protein [K03111]
  EV46_16595: ribonuclease H [K03469; EC 3.1.26.4]
  rnhB (EV46_05345): ribonuclease HII [K03470; EC 3.1.26.4]
  EV46_00125: DNA polymerase I [K02335; EC 2.7.7.7]
  ligB (EV46_00220): NAD-dependent DNA ligase LigB [K01972; EC 6.5.1.2]
  ligA (EV46_17780): NAD-dependent DNA ligase LigA [K01972; EC 6.5.1.2]

Name of this pathway: DNA replication - Pectobacterium atrosepticum JG10-08
KEGG pathway patr03030
Class: Genetic Information Processing > Replication and repair
